violdelphin biosynthesis

Organism: Nelumbo nucifera
Source: SacredlotusCyc enzyme list, placed on PMN pathways by enzyme name (computationally predicted pathway/genome database)

Reaction steps:
1. UDP-β-L-rhamnose + delphinidin-3-O-β-D-glucoside => delphinidin 3-rutinoside + UDP + H+ (EC 2.4.1.-; RXN-15350)
   no enzyme is linked to this step in the database
2. delphinidin 3-rutinoside + 1-O-4-hydroxybenzoyl-β-D-glucose => delphinidin 3-O-rutinoside-7-O-glucoside + 4-hydroxybenzoate (EC 2.4.1.-; RXN-15351)
   no enzyme is linked to this step in the database
3. delphinidin 3-O-rutinoside-7-O-glucoside + 1-O-4-hydroxybenzoyl-β-D-glucose => delphinidin 3-O-rutinoside-7-O-(6-O-(p-hydroxybenzoyl)-glucoside) + D-glucopyranose (EC 2.3.1.-; RXN-15352)
   enzyme: delphinidin3-rutinoside 7-glucoside acyltransferase, encoded by LOC104611578
4. delphinidin 3-O-rutinoside-7-O-(6-O-(p-hydroxybenzoyl)-glucoside) + 1-O-4-hydroxybenzoyl-β-D-glucose => delphinidin 3-O-rutinoside-7-O-(6-O-(4-O-(glucosyl)-oxybenzoyl)-glucoside) + 4-hydroxybenzoate + H+ (EC 2.4.1.-; RXN-15353)
   no enzyme is linked to this step in the database
5. delphinidin 3-O-rutinoside-7-O-(6-O-(4-O-(glucosyl)-oxybenzoyl)-glucoside) + 1-O-4-hydroxybenzoyl-β-D-glucose => violdelphin + D-glucopyranose (EC 2.3.1.-; RXN-15354)
   enzyme: delphinidin 3-O-rutinoside-7-O-(6-O-(4-O-(glucosyl)-oxybenzoyl)-glucoside acyltransferase, encoded by LOC104611578

Genes (1): LOC104611578

Identifier: PWY-7458
Pathway class: Anthocyanin Biosynthesis
Linked pathways: delphinidin-3-O-β-D-glucoside -> anthocyanin biosynthesis (delphinidin 3-O-glucoside)
Expected taxonomic range: Magnoliopsida
Expected taxonomic range: Magnoliopsida
References: PMID 19554240, 7763601, 17174991, 12353624, 20971893, 22673029, 24179131

Summary (from the reference record of this pathway):
The occurrence of 7-polyacylated anthocyanins as the main pigments inducing blue color(s) in flowers has been reported from various plant families [PMID 19554240]. Many of them are delphinidin derivatives which have been found in the Campanulaceae family, for instance violdelphin (this pathway) [PMID 7763601], campanin [PMID 7763601] and platyconin but also in the Asteracea family where cinerarin dominates and the Goodeniaceae family with Leschenaultia blue anthocyanin 1 as the principal blue flower pigment [PMID 17174991]. The formation and color depth of the blue hues depend on the developmental stage of the sepals during anthesis [PMID 12353624] or the genetic constitution of the plants which in turn reflects the activation and specificities of the involved enzymes. The formation of delphinidin 3-O-rutinoside from delphinidin-3-O-β-D-glucoside is considered the first committed step in the violdelphin biosynthesis followed by the crucial step of the 7-O-glucosylation of the delphinidin 3-rutinoside to yield delphinidin 3-O-rutinoside-7-O-glucoside [PMID 20971893, 22673029]. The anthocyanin 3,7-diglucosides are also the initial point for the biosynthesis of pigments other than delphinidin derivatives (see cyanidin 3,7-diglucoside polyacylation biosynthesis). The noteworthiness of this pathway is the utilization of one acyl-glucose donor, i.e. 1-O-4-hydroxybenzoyl-β-D-glucose by both glucosyltransferases and acetyltransferases which further furnish the delphinidin 7-O-side chain. The donor provides both glucosyl- and p-hydroxybenzoyl groups and in doing so serves as a zwitter donor in the violdelphin biosynthesis [PMID 24179131]. The two acylation steps in the pathway, i.e. the conversion of delphinidin 3-O-rutinoside-7-O-glucoside to delphinidin 3-O-rutinoside-7-O-(6-O-(p-hydroxybenzoyl)-glucoside) and delphinidin 3-O-rutinoside-7-O-(6-O-(4-O-(glucosyl)-oxybenzoyl)-glucoside) to violdelphin have been demonstrated in crude extracts from sepals of Delphinium grandiflorum. Although the cDNA (SCPL2) for the acyl-glucose dependent anthocyanin glucoside(s) acyltransferase was obtained the expression in an recombinant organism failed but its molecular function could be confirmed in vivo in white Delphinium varieties where the gene was absent [PMID 24179131]. Two cDNA's encoding for the acyl-glucose dependent anthocyanin 7-O-(6-O-(p-hydroxybenzoyl)-glucoside) glucosyltransferase catalyzing the conversion of delphinidin 3-O-rutinoside-7-O-(6-O-(p-hydroxybenzoyl)-glucoside) to delphinidin 3-O-rutinoside-7-O-(6-O-(4-O-(glucosyl)-oxybenzoyl)-glucoside) were also isolated, expressed in E. coli and biochemically identified. Both, glucosyltransferase and acyltransferase were localized to the vacuole which coincides with the localization of violdelphin [PMID 24179131] and the occurrence of other enzymes of the pathway [PMID 20971893, 22673029].
